One subsystem of EMBL GEMs Xanthomonas gardneri ICMP7383, a genome-scale metabolic model of Xanthomonas gardneri ICMP7383: 3 reactions and 3 genes.
The model file names no subsystems; reactions are grouped by the subsystem or pathway that their identifiers have in BiGG, VMH, KEGG or MetaCyc, so a group may be only a fragment of its pathway.

- DCMP + H+ + H2O <-> DUMP + Ammonium in the cytosol. DCMP deaminase (EC 3.5.4.12), encoded by XJ27_RS11425.
- CTP + H+ + H2O -> Ammonium + UTP in the cytosol. DCTP deaminase (EC 3.5.4.13), encoded by dcd.
- H2O + UTP -> H+ + Phosphate + UDP in the cytosol. Nucleoside-triphosphatase (UTP) (EC 3.6.1.5), encoded by WP_074057204.1.

Genes: XJ27_RS11425, dcd, WP_074057204.1

Subsystem: Pyrimidine metabolism